Organism: Petunia axillaris
Source: MapMan bin assignment (PLAZA 5.0)

Subunit alpha (1):
Peaxi162Scf00015g00637

Subunit beta (1):
Peaxi162Scf00269g01517

MapMan bin: RNA biosynthesis > RNA polymerase II-dependent transcription > transcription initiation > TFIIe basal transcription factor heterodimer
Identifier: 15.3.3.3
Parent bin: RNA biosynthesis > RNA polymerase II-dependent transcription > transcription initiation
Child terms with annotated genes: RNA biosynthesis > RNA polymerase II-dependent transcription > transcription initiation > TFIIe basal transcription factor heterodimer > subunit alpha (1); RNA biosynthesis > RNA polymerase II-dependent transcription > transcription initiation > TFIIe basal transcription factor heterodimer > subunit beta (1)
